Organism: Arthrobacter terricola. Proteins placed by automatic annotation (unreviewed entries).

Sub-pathway: 7,8-diaminononanoate from 8-amino-7-oxononanoate (SAM route)
Step 1 of 1: adenosylmethionine--8-amino-7-oxononanoate transaminase (EC 2.6.1.62). Genes: bioA (E1809_25325, A0A4R5K6F5)
  (8S)-8-amino-7-oxononanoate + S-adenosyl-L-methionine = S-adenosyl-4-methylsulfanyl-2-oxobutanoate + (7R,8S)-7,8-diammoniononanoate [RHEA:16861]

Sub-pathway: biotin from 7,8-diaminononanoate
Step 1 of 2: dethiobiotin synthase (EC 6.3.3.3). Genes: bioD (E1809_25335, A0A4R5K5C2)
  (7R,8S)-7,8-diammoniononanoate + CO2 + ATP = (4R,5S)-dethiobiotin + ADP + phosphate + 3 H(+) [RHEA:15805]
Step 2 of 2: biotin synthase (EC 2.8.1.6). Genes: bioB (E1809_25315, A0A4R5K4T3)
  (4R,5S)-dethiobiotin + (sulfur carrier)-SH + 2 reduced [2Fe-2S]-[ferredoxin] + 2 S-adenosyl-L-methionine = (sulfur carrier)-H + biotin + 2 5'-deoxyadenosine + 2 L-methionine + 2 oxidized [2Fe-2S]-[ferredoxin] [RHEA:22060]

Pathway: biotin biosynthesis (cofactor biosynthesis) in Arthrobacter terricola.
